MapMan bin: Multi-process regulation > phosphatidylinositol and inositol phosphate system > biosynthesis > inositol phosphate kinase activities > inositol pentakisphosphate kinase (IPK1)
Species: Brassica rapa
Database: MapMan bin assignment (PLAZA 5.0)
Identifier: 27.5.1.5.1
Parent bin: Multi-process regulation > phosphatidylinositol and inositol phosphate system > biosynthesis > inositol phosphate kinase activities

Genes assigned to this bin (2):
- BraA08t34791Z
- BraA09t37609Z
